Pathway: Amino sugar and nucleotide sugar metabolism - Campylobacter concisus 13826
KEGG pathway cco00520
Organism: Campylobacter concisus 13826 (Prokaryotes > Bacteria > Campylobacterota > Campylobacter)
Projected from a reference pathway through KEGG orthologs, so not all of it need apply to this organism.
Class: Metabolism > Glycan biosynthesis and metabolism

UDP-MurNAc biosynthesis, Fru-6P => UDP-MurNAc (module M00995, complete in this genome):
(1) D-Fructose 6-phosphate => D-Glucosamine 6-phosphate. L-Glutamine + D-Fructose 6-phosphate <=> L-Glutamate + D-Glucosamine 6-phosphate (R00768, EC 2.6.1.16). Catalysed by glutamine---fructose-6-phosphate transaminase (isomerizing): glmS (CCC13826_1481).
(2) D-Glucosamine 6-phosphate <=> alpha-D-Glucosamine 1-phosphate. alpha-D-Glucosamine 1-phosphate <=> D-Glucosamine 6-phosphate (R02060, EC 5.4.2.10). Catalysed by phosphoglucosamine mutase: glmM (CCC13826_1807).
(3) alpha-D-Glucosamine 1-phosphate => N-Acetyl-alpha-D-glucosamine 1-phosphate. Acetyl-CoA + alpha-D-Glucosamine 1-phosphate <=> CoA + N-Acetyl-alpha-D-glucosamine 1-phosphate (R05332, EC 2.3.1.157). Catalysed by bifunctional UDP-N-acetylglucosamine pyrophosphorylase / glucosamine-1-phosphate N-acetyltransferase: glmU (CCC13826_0692).
(4) N-Acetyl-alpha-D-glucosamine 1-phosphate => UDP-N-acetyl-alpha-D-glucosamine. UTP + N-Acetyl-alpha-D-glucosamine 1-phosphate <=> Diphosphate + UDP-N-acetyl-alpha-D-glucosamine (R00416, EC 2.7.7.23). Catalysed by bifunctional UDP-N-acetylglucosamine pyrophosphorylase / glucosamine-1-phosphate N-acetyltransferase: glmU.
(5) UDP-N-acetyl-alpha-D-glucosamine => UDP-N-acetyl-3-(1-carboxyvinyl)-D-glucosamine. Phosphoenolpyruvate + UDP-N-acetyl-alpha-D-glucosamine <=> UDP-N-acetyl-3-(1-carboxyvinyl)-D-glucosamine + Orthophosphate (R00660, EC 2.5.1.7). Catalysed by UDP-N-acetylglucosamine 1-carboxyvinyltransferase: murA (CCC13826_1265).
(6) UDP-N-acetyl-3-(1-carboxyvinyl)-D-glucosamine => UDP-N-acetylmuramate. UDP-N-acetylmuramate + NAD+ <=> UDP-N-acetyl-3-(1-carboxyvinyl)-D-glucosamine + NADH + H+ (R03191, EC 1.3.1.98). Catalysed by UDP-N-acetylmuramate dehydrogenase: murB (CCC13826_2096). Alternatively: UDP-N-acetylmuramate + NADP+ <=> UDP-N-acetyl-3-(1-carboxyvinyl)-D-glucosamine + NADPH + H+ (R03192, EC 1.3.1.98). Catalysed by UDP-N-acetylmuramate dehydrogenase: murB.

UDP-GlcA/GalA biosynthesis, UDP-Glc => UDP-GlcA => UDP-GalA (module M00999, complete in this genome):
(1) UDP-glucose => UDP-glucuronate. UDP-glucose + H2O + 2 NAD+ <=> UDP-glucuronate + 2 NADH + 2 H+ (R00286, EC 1.1.1.22). Catalysed by UDPglucose 6-dehydrogenase: ugd (CCC13826_0463).
(2) UDP-glucuronate <=> UDP-D-galacturonate (R01385, EC 5.1.3.6). Catalysed by UDP-glucuronate 4-epimerase: CCC13826_0468.

UDP-Glc biosynthesis, Glc => UDP-Glc (module M00549, partly present):
(1) alpha-D-Glucose => alpha-D-Glucose 6-phosphate. Reaction R01786 or R02189. No gene is listed for this step.
(2) alpha-D-Glucose 6-phosphate <=> D-Glucose 1-phosphate. D-Glucose 1-phosphate <=> alpha-D-Glucose 6-phosphate (R00959, EC 5.4.2.2). Catalysed by phosphomannomutase / phosphoglucomutase: CCC13826_0666.
(3) D-Glucose 1-phosphate <=> UDP-glucose. UTP + D-Glucose 1-phosphate <=> Diphosphate + UDP-glucose (R00289, EC 2.7.7.9). Catalysed by UTP--glucose-1-phosphate uridylyltransferase: galU (CCC13826_0429).

Further reactions:
- D-Mannose 6-phosphate <=> D-Mannose 1-phosphate (R01818, EC 5.4.2.8). Catalysed by phosphomannomutase / phosphoglucomutase: CCC13826_0666.
- UDP-glucose <=> UDP-alpha-D-galactose (R00291, EC 5.1.3.2). Catalysed by UDP-glucose 4-epimerase: gne (CCC13826_0464), CCC13826_0539, CCC13826_0526.
- Chitobiose => N-Acetyl-D-glucosamine. Chitobiose + H2O <=> 2 N-Acetyl-D-glucosamine (R00022, EC 3.2.1.52). Catalysed by beta-N-acetylhexosaminidase: CCC13826_0154.
- alpha-D-Glucose 6-phosphate <=> beta-D-Fructose 6-phosphate (R02740, EC 5.3.1.9). Catalysed by glucose-6-phosphate isomerase: pgi (CCC13826_0430).
- alpha-D-Glucose 6-phosphate <=> D-Fructose 6-phosphate (R13199, EC 5.3.1.9). Catalysed by glucose-6-phosphate isomerase: pgi.

Other genes on the map:
- CCC13826_0542: oxidoreductase, Gfo/Idh/MocA family [K13016; EC 1.1.1.335]
- CCC13826_0540: aminotransferase, DegT/DnrJ/EryC1/StrS family [K13017; EC 2.6.1.98]
- CCC13826_0541: WxcM-like sugar O-acyltransferase [K13018; EC 2.3.1.201]
- CCC13826_0521: UDP-N-acetylglucosamine 2-epimerase [K13019; EC 5.1.3.23]
- CCC13826_0461: polysaccharide biosynthesis protein, nucleotide sugar dehydrogenase, TviB family [K02474; EC 1.1.1.136, 1.1.1.-]
- pglF (CCC13826_0447): UDP-N-acetylglucosamine C-6 dehydratase [K15912; EC 4.2.1.135]
- pglE (CCC13826_0448): UDP-4-amino-4,6-dideoxy-alpha-D-N-acetyl-D-glucosamine transaminase [K15910; EC 2.6.1.34]
- pglD (CCC13826_0449): UDP-4-amino-4,6-dideoxy-alpha-D-N-acetyl-D-glucosamine N-acetyltransferase [K15913; EC 2.3.1.203]
- legG (CCC13826_2302): GDP-2,4-diacetamido-2,4, 6-trideoxy-alpha-D-glucopyranose hydrolase / 2-epimerase [K18429; EC 3.2.1.184]
- legI (CCC13826_2303): legionaminic acid synthase [K18430; EC 2.5.1.101]
- legF (CCC13826_2299): CMP-legionaminic acid synthetase [K18431; EC 2.7.7.82]
- CCC13826_2049: aminotransferase, DegT/DnrJ/EryC1/StrS family [K13010; EC 2.6.1.102]
- CCC13826_0537: aminotransferase, DegT/DnrJ/EryC1/StrS family [K13010; EC 2.6.1.102]
- CCC13826_2305: aminotransferase, DegT/DnrJ/EryC1/StrS family [K13010; EC 2.6.1.102]

Modules complete in this genome:
- UDP-GlcNAc biosynthesis, prokaryotes, Fru-6P => UDP-GlcNAc (M00909)
- UDP-MurNAc biosynthesis, Fru-6P => UDP-MurNAc (M00995)
- UDP-GlcA/GalA biosynthesis, UDP-Glc => UDP-GlcA => UDP-GalA (M00999)
